Organism: Phyllostachys edulis
Source: MapMan bin assignment (PLAZA 5.0)

Genes assigned to this bin (2):
- PH02Gene31913
- PH02Gene37279

MapMan bin: DNA damage response > homologous recombination repair (HR) > BRCC DNA-damage response complex > component BRCC45
Identifier: 14.3.2.3
Parent bin: DNA damage response > homologous recombination repair (HR) > BRCC DNA-damage response complex
